NAD salvage pathway V (PNC V cycle)

Organism: Eucalyptus grandis
Source: EgrandisCyc enzyme list, placed on PMN pathways by enzyme name (computationally predicted pathway/genome database)

Identifier: PWY3O-4107
Synonyms: Preiss-Handler pathway
Pathway class: NAD Biosynthesis
Linked pathways: β-nicotinate D-ribonucleotide -> NAD de novo biosynthesis II (from tryptophan) -> nicotinate riboside salvage pathway I; nicotinamide -> nicotinamide riboside salvage pathway II; NAD+ -> NAD salvage pathway IV (from nicotinamide riboside)
Evidence in the reference record: computational
References: PMID 11884393

Summary (from the reference record of this pathway):
Nicotinamide adenine dinucleotide (NAD) is an essential cofactor for cellular redox reactions and energy metabolism. NAD also has been shown to be an important substrate in a variety of biological processes, including transcriptional regulation, DNA repair, calcium-dependent signaling pathways, calorie-restriction-mediated life-span extension and age-associated diseases [PMID 12736687, 12648681]. NAD appears to affect these processes by regulating the Sir2p family of NAD-dependent deacetylases (Sirtuins) [PMID 12648681]. 

There are a number of pathways for NAD biosynthesis. In yeast and most other organisms, the two major pathways are de novo synthesis of NAD (the de novo pathway) and regeneration of NAD from its nicotinamide degradation products (the NAD salvage pathway) [PMID 12972620, 12648681]. NAD is synthesized de novo from tryptophan via kynurenine [PMID 12972620]. In this pathway tryptophan is converted to nicotinic acid mononucleotide (NAMN) in 6 enzymatic steps (catalyzed by Bna1-2p, and Bna4-7p) and one non-enzymatic step [PMID 12972620]. At NAMN the de novo pathway converges with the NAD salvage pathway and the last two steps to NAD are shared [PMID 12972620, 12648681]. In the yeast NAD salvage pathway, the vitamin precursors nicotinamide and nicotinic acid are converted to NAMN, the point of convergence with the de novo pathway [PMID 12648681]. The steps from nicotinic acid to NAD were elucidated by Preiss and Handler and are sometimes referred to as the Preiss-Handler pathway [PMID 13416279, 13563526]. Yeast can also import extracellular nicotinic acid into the cell by the permease Tna1p and then convert it into NAD via the Preiss-Handler pathway [PMID 12648681].

There are four additional pathways for synthesizing NAD in yeast: two salvage pathways from the vitamin precursor nicotinamide riboside (NR) and two salvage pathways from nicotinic acid riboside (NaR) [PMID 15137942, 17482543, 17914902]. Three of these salvage pathways converge first with the NAD salvage pathway and then with the de novo pathway, while the fourth, the NR salvage pathway I, is independent of both of these pathways. In the NR salvage pathway I, NR is phosphorylated to nicotinamide mononucleotide by the kinase Nrk1p, and then adenylated to NAD by Nma1p or Nma2p [PMID 15137942]. Bacteria such as Haemophilus influenza that lack the enzymes of the de novo and Preiss-Handler pathway can synthesize NAD from NR and nicotinamide mononucleotide as well [PMID 15137942]. Humans also appear to have this NR salvage pathway [PMID 15137942]. Yeast have a second NR salvage pathway (NR salvage pathway II) that is independent of Nrk1p; in NR salvage pathway II NR is split into a ribosyl product and nicotinamide, which is subsequently converted to NAD via enzymes of the NAD salvage pathway and de novo pathway [PMID 17482543]. The initial steps in the two NaR salvage pathways are similar to those of the NR salvage pathways and are catalyzed by the same enzymes; Nrk1p catalyzes the first step in the NR and NaR salvage pathways I and Urh1p and Pnp1p catalyze the first steps of the NR and NaR salvage pathways II [PMID 17914902].

Reactions in order:
1. nicotinamide + H2O => ammonium + nicotinate (EC 3.5.1.19; NICOTINAMID-RXN)
   enzyme: nicotinamidase, encoded by Eucgr.L02804, Eucgr.B01994, Eucgr.B01996, Eucgr.I02618, Eucgr.I00561, Eucgr.I02661, Eucgr.L03224, Eucgr.K02274
   follows step 5
2. nicotinate + 5-phospho-α-D-ribose 1-diphosphate + ATP + H2O => β-nicotinate D-ribonucleotide + diphosphate + ADP + phosphate (EC 6.3.4.21; NICOTINATEPRIBOSYLTRANS-RXN)
   enzyme: nicotinate phosphoribosyltransferase, encoded by Eucgr.I00907
3. β-nicotinate D-ribonucleotide + ATP + H+ => nicotinate adenine dinucleotide + diphosphate (EC 2.7.7.18; NICONUCADENYLYLTRAN-RXN)
   enzyme: nicotinate-mononucleotide adenylyltransferase, encoded by Eucgr.F03688
4. ATP + nicotinate adenine dinucleotide + L-glutamine + H2O => H+ + L-glutamate + AMP + diphosphate + NAD+ (EC 6.3.5.1; NAD-SYNTH-GLN-RXN)
   enzyme: NAD+ synthetase, glutamine dependent, encoded by Eucgr.E01025
5. a [histone]-N6-acetyl-L-lysine + NAD+ + H2O => a [histone]-L-lysine + 2''-O-acetyl-ADP-ribose + nicotinamide (EC 2.3.1.286; RXN-15025)
   no enzyme is linked to this step in the database

Genes (11): Eucgr.L02804, Eucgr.B01994, Eucgr.B01996, Eucgr.I02618, Eucgr.I00561, Eucgr.I02661, Eucgr.L03224, Eucgr.K02274, Eucgr.I00907, Eucgr.F03688, Eucgr.E01025
